Organism: Arabidopsis lyrata
Source: PlantRegMap
Method: promoter motif matches that lie in conserved elements or pass the FunTFBS conservation filter

Targets with a functional binding site (FunTFBS) (652):
479452, 332525, 480585, 950950, 474510, 943760, 938177, 343146, 475783, 470470, 921531, 478401, 489205, 950526, 893003, 495958, 944253, 490127, 950601, 947792, 484968, 476360, 486889, 313049, 350938,
903004, 312807, 324943, 927333, 927083, 933914, 912397, 470271, 920022, 937278, 949834, 487839, 489264, 945375, 943606, 934564, 477694, 486792, 470522, 313639, 474776, 933625, 938234, 926472, 491755,
949753, 495966, 311459, 928663, 486205, 317768, 472690, 339148, 905698, 496108, 487361, 927234, 345735, 941065, 893389, 478791, 353720, 952007, 939090, 944813, 941401, 917732, 473744, 923800, 484647,
950270, 928275, 481007, 491547, 888668, 480308, 317013, 927173, 894136, 897900, 486311, 945424, 495190, 476994, 907221, 939468, 495700, 890682, 482921, 920571, 357447, 311471, 948218, 472532, 937728,
350922, 904110, 476817, 940070, 473508, 487101, 489648, 477490, 900835, 488199, 922711, 474447, 473339, 494946, 473514, 940920, 491406, 475654, 928372, 494878, 333044, 483627, 933974, 939759, 481037,
477180, 902501, 936987, 357005, 483415, 320017, 951726, 493043, 484214, 487414, 351109, 951543, 919890, 489848, 476570, 317700, 927597, 910785, 924514, 944429, 473331, 926296, 335256, 336411, 935540,
927433, 485217, 926473, 479255, 927910, 952635, 934247, 927816, 485372, 321394, 915783, 496255, 896256, 485352, 916806, 937677, 332733, 938368, 927007, 355525, 896343, 911684, 472301, 472070, 922256,
921424, 472892, 482818, 935323, 333664, 895873, 888739, 939281, 356357, 943403, 912549, 339396, 917892, 351372, 926998, 312939, 941320, 919111, 320079, 910550, 476532, 486650, 948274, 495621, 352825,
927337, 898699, 330600, 348528, 483746, 341204, 940598, 894755, 491957, 482413, 922978, 470321, 474895, 943620, 946420, 358511, 343509, 476571, 949660, 941442, 493100, 938606, 329621, 951357, 928719,
348779, 927934, 317998, 488877, 948327, 476296, 930741, 335514, 471522, 340386, 915066, 497166, 931493, 314547, 495185, 492216, 328832, 483907, 471564, 358942, 944495, 928793, 484930, 481953, 928723,
932568, 316612, 476881, 924111, 477353, 485153, 934847, 312620, 902576, 472233, 936587, 485242, 927086, 479358, 945001, 949481, 492320, 488052, 931346, 353102, 919093, 935089, 930743, 919333, 482716,
477514, 487368, 935522, 485214, 490436, 944205, 496679, 478024, 933782, 471237, 311313, 934248, 927721, 483858, 496475, 930961, 490803, 922541, 484191, 322491, 895170, 919535, 317312, 944516, 943636,
915392, 480003, 352016, 939472, 475759, 482844, 488886, 319534, 343446, 478958, 928964, 332244, 496832, 939998, 477201, 491819, 940271, 472396, 471799, 936837, 496130, 495181, 485985, 488753, 928898,
484066, 931308, 473452, 944709, 489466, 485301, 926719, 903545, 312882, 913068, 495846, 485300, 484328, 936864, 472064, 908029, 479767, 483602, 479765, 480442, 496850, 934754, 487374, 323927, 472917,
926527, 470845, 483735, 493620, 495467, 949110, 950891, 337751, 494828, 943775, 486090, 313993, 480560, 334946, 479168, 919050, 314546, 489810, 895265, 353623, 483853, 332329, 494541, 489087, 478491,
483824, 478626, 951231, 919404, 328155, 906834, 479368, 476544, 940561, 490561, 929155, 946608, 472398, 487046, 950837, 943231, 919419, 477569, 493618, 927204, 944190, 912607, 929022, 942918, 949937,
944508, 492124, 482876, 487771, 317848, 337713, 917651, 490460, 941404, 935303, 318850, 320078, 943624, 479857, 475495, 470848, 932182, 481718, 900434, 930053, 351269, 932325, 917563, 487679, 471329,
475153, 487907, 320730, 351992, 935265, 355774, 949376, 944494, 338526, 941393, 490476, 490831, 480227, 317804, 941399, 495420, 933521, 480040, 901794, 476039, 474563, 489512, 925257, 895385, 485240,
942976, 492228, 495041, 945678, 910368, 487058, 949887, 926783, 930058, 927851, 937992, 930987, 474896, 343169, 485206, 486206, 332561, 481219, 911478, 931131, 485484, 484745, 355185, 474543, 479167,
937642, 471936, 939304, 496820, 496480, 949118, 919569, 930907, 921128, 927596, 951776, 946256, 496742, 477251, 485607, 931432, 904083, 919570, 949658, 928923, 487063, 921634, 497322, 485899, 488330,
938102, 472171, 915977, 471310, 934591, 478176, 315984, 491927, 477510, 927077, 941736, 486617, 941029, 495081, 479980, 491666, 491628, 314132, 332511, 327776, 943031, 470656, 479069, 938064, 932592,
903266, 902806, 949197, 929511, 888858, 485364, 352151, 313108, 470815, 493302, 477718, 494184, 339887, 494684, 893998, 481450, 487900, 941879, 485399, 921939, 316857, 928861, 481378, 335508, 311756,
471767, 473274, 922420, 493294, 895679, 486784, 332111, 497363, 473075, 939730, 339588, 930960, 478335, 483522, 940276, 322443, 949638, 917064, 907461, 928298, 925100, 910203, 313480, 902651, 941038,
470295, 482215, 478079, 921070, 934718, 487367, 477335, 486615, 349113, 901770, 482479, 491075, 485378, 316979, 946845, 477352, 495082, 900346, 488687, 951075, 359111, 930580, 320242, 907771, 898746,
496819, 491817, 921730, 470286, 951500, 491288, 328336, 495973, 912705, 472990, 945111, 477071, 490158, 944105, 943758, 902531, 949490, 479647, 483761, 485471, 951975, 936746, 927852, 900998, 496842,
938241, 472731, 487721, 493541, 474095, 897475, 930998, 496882, 496690, 480507, 486783, 890140, 939031, 923591, 920387, 914558, 917652, 908220, 343234, 474658, 489574, 896469, 487906, 898750, 473453,
891273, 930917

Targets with a motif in a conserved element (1353):
311286 311407 311551 311790 311843 311956 311964 312030 312408 312429 312568 312611 312925 312970 313028 313324 313543 313572 313937 314063 314093 314163 314348 314605 314752
314800 314862 315015 315035 315042 315436 315473 315588 316118 316221 316241 316721 316796 316871 316898 316941 317350 317389 317456 317751 317764 317774 317971 317994 318005
318716 318738 319438 319460 319461 319606 319792 320007 320067 320107 320281 320426 320761 320982 321280 321431 321492 321547 321591 321719 322202 322384 322448 322596 322696
323007 323036 323132 323231 323502 323679 323930 324018 324032 324038 324042 324444 324619 324620 324763 324883 325028 325054 325400 325857 326056 326110 326186 326244 326738
326742 326902 326991 327036 327182 327335 327351 327414 327819 328224 328588 328749 328881 328905 329043 329065 329112 329509 329616 329817 329840 330015 330049 330455 330484
330667 330893 331045 331395 331477 331733 331786 331859 331952 332390 332615 332756 332761 333080 333172 333180 333465 334309 334507 334563 334804 334826 335126 336994 337119
337754 338529 338750 339423 339448 339633 339747 339769 340150 340538 340841 341449 341711 341965 342182 343086 343089 343891 344029 345092 345267 345494 345758 346362 346389
346618 347189 347509 347894 348107 349284 349318 349542 349604 349820 350023 350872 351347 352054 352144 352166 352174 352245 353398 353421 353574 354168 354244 354568 354635
355453 355779 356158 356432 356549 357521 357563 358193 358267 358300 358729 470051 470066 470081 470083 470088 470161 470181 470233 470234 470252 470330 470332 470369 470539
470669 470748 470810 470889 470899 470900 470999 471138 471142 471351 471352 471353 471354 471432 471447 471668 471712 471939 471958 472093 472129 472139 472216 472263 472387
472389 472410 472531 472693 472886 473107 473131 473228 473256 473366 473448 473473 473504 473506 473703 473812 473830 473992 473993 474002 474040 474111 474121 474167 474173
474178 474279 474340 474375 474388 474413 474417 474651 474778 474944 474974 475014 475037 475057 475070 475074 475075 475101 475102 475110 475111 475145 475147 475533 475539
475652 475678 475684 475845 475946 475966 476146 476148 476192 476243 476300 476333 476340 476383 476449 476564 476572 476589 476613 476678 476765 476776 476797 476807 476838
476888 476912 477028 477073 477114 477185 477193 477288 477291 477320 477332 477338 477366 477426 477452 477495 477520 477563 477746 477812 477867 477894 477903 477918 477927
477932 478009 478033 478188 478246 478282 478288 478290 478294 478400 478421 478443 478455 478510 478521 478525 478579 478588 478603 478641 478716 478721 478822 478879 479057
479155 479156 479249 479309 479344 479345 479356 479380 479404 479428 479436 479518 479575 479655 479684 479722 479745 479749 479836 479878 479910 479911 479931 479942 479953
479983 480028 480132 480213 480370 480391 480417 480488 480553 480606 480608 480627 480748 480760 480841 480928 480941 480991 481003 481036 481043 481113 481119 481178 481185
481300 481416 481432 481536 481564 481593 481615 481687 481760 481765 481792 481805 481807 481885 481901 481911 482017 482042 482044 482064 482088 482095 482124 482182 482339
482441 482460 482461 482470 482542 482548 482563 482640 482689 482724 482879 482892 482928 482947 482989 483012 483031 483038 483125 483133 483192 483312 483318 483412 483444
483486 483517 483518 483559 483577 483603 483683 483690 484005 484011 484042 484087 484096 484143 484149 484163 484168 484188 484333 484370 484402 484403 484422 484429 484430
484438 484701 484760 484897 484900 485059 485066 485156 485313 485327 485386 485388 485410 485427 485438 485440 485521 485548 485557 485748 485760 485794 485869 485874 485877
485977 486045 486057 486058 486116 486123 486150 486159 486203 486261 486262 486312 486318 486407 486469 486540 486559 486566 486567 486577 486578 486580 486581 486740 486762
486870 486871 486872 486924 486945 486992 487065 487244 487246 487264 487276 487306 487366 487372 487428 487469 487477 487536 487629 487657 487695 487696 487746 487754 487793
487865 487982 487999 488085 488115 488160 488236 488358 488367 488404 488472 488483 488484 488485 488495 488629 488653 488708 488737 488760 488788 488797 488820 488848 488851
488888 488891 488893 488897 488925 489009 489019 489021 489043 489137 489144 489156 489270 489277 489361 489362 489420 489606 489653 489685 489689 489753 489845 489910 489952
489963 489985 490115 490265 490276 490278 490284 490285 490336 490412 490446 490474 490566 490568 490636 490680 490712 490732 490755 490757 490770 490823 490856 490886 490979
491109 491122 491173 491252 491262 491303 491329 491569 491674 491683 491722 491771 491772 491776 491846 491902 491905 491980 491981 492004 492043 492045 492087 492088 492106
492111 492151 492254 492258 492272 492273 492293 492304 492315 492350 492423 492432 492459 492469 492471 492486 492505 492557 492669 492703 492772 492783 492810 492911 492955
492999 493019 493170 493174 493193 493257 493326 493386 493476 493483 493513 493576 493920 493934 494091 494092 494100 494156 494183 494201 494260 494484 494525 494602 494659
494744 494802 494813 494860 494914 494942 495015 495016 495046 495092 495170 495179 495487 495534 495562 495568 495607 495645 495663 495766 495801 495811 495827 495843 495917
496200 496212 496246 496269 496271 496427 496448 496518 496525 496533 496535 496551 496584 496612 496619 496632 496634 496648 496682 496683 496743 496747 496782 496783 496844
496845 497165 497264 497343 497373 497374 497391 887464 887599 887716 887783 887802 887824 888226 888428 888595 888770 889153 889727 889984 890595 890638 890688 890769 890983
891161 891186 891509 891588 891799 892173 892260 892520 892707 892739 893517 893654 893752 893801 893810 894836 894853 894928 895168 895286 895396 895553 895736 896340 896342
896735 896948 897155 897247 897524 897698 897711 897870 897920 898761 899069 899207 899731 899747 899871 899894 899936 900246 900511 901018 901060 901241 901326 901830 901854
902143 902240 902317 902409 902514 902529 902826 902855 903586 903595 903949 904095 904129 904884 905549 905653 905913 906399 906541 906639 906954 907160 907480 907912 908089
908147 908458 908599 908693 908768 908864 909433 909633 909634 909736 909785 910096 910315 910333 910852 911017 911029 911053 911260 911261 911263 911461 911640 912222 912582
913045 913356 913449 913657 914471 915270 916062 916303 916799 916914 917668 917676 917793 918021 918499 918538 918726 918727 918858 918919 919108 919125 919164 919175 919181
919226 919426 919623 919625 919812 919849 920141 920142 920143 920164 920318 920412 920474 920561 920564 920584 920616 920672 920744 920751 920787 920844 920847 920943 921153
921163 921335 921800 921816 921841 921869 921894 922080 922229 922245 922479 922544 922559 922639 922911 922937 922941 922996 923056 923155 923338 923403 923497 923636 923739
923882 923925 924071 924117 924157 924164 924165 924484 924627 924667 924677 924869 924973 925035 925053 925104 925203 925432 925515 925518 925710 925711 925827 925912 926110
926235 926497 926563 926567 926590 926759 926763 926864 926914 926969 926972 927059 927133 927139 927187 927326 927413 927476 927508 927565 927684 927697 927706 927993 928208
928241 928248 928405 928411 928461 928475 928476 928508 928513 928536 928710 928711 928879 928962 929052 929203 929307 929350 929394 929397 929419 929509 929616 929675 929690
929724 929759 929797 929841 929843 929856 929910 929965 930123 930189 930298 930439 930518 930537 930626 930634 930710 930934 931036 931049 931271 931277 931330 931405 931532
931589 931590 931733 931769 931833 931988 931996 931998 932004 932019 932028 932055 932059 932171 932172 932181 932189 932367 932420 932444 932470 932499 932635 932662 932683
932725 932978 933024 933318 933390 933491 933558 933693 933819 933824 933983 933986 934136 934205 934274 934293 934330 934382 934422 934426 934441 934641 934672 934717 934753
934787 934834 934902 934913 934959 934970 934984 934985 935057 935085 935099 935207 935233 935260 935376 935473 935552 935609 935630 935657 935763 935792 935860 936365 936457
936487 936663 936858 937399 937580 937638 937821 937828 937893 937908 937931 937985 938068 938084 938089 938194 938223 938226 938261 938312 938326 938330 938472 938542 938591
938800 938877 938922 939075 939174 939208 939324 939340 939386 939440 939441 939454 939455 939699 939814 939840 939859 939900 939904 939971 940231 940289 940290 940325 940494
940535 940606 940609 940670 940682 940683 940821 940836 940873 940877 940882 940949 941015 941044 941166 941187 941202 941238 941243 941278 941293 941351 941545 941552 941554
941712 941731 941877 941921 941995 942023 942024 942118 942140 942188 942257 942357 942358 942362 942548 942697 942850 942853 942896 942977 943062 943112 943396 943421 943539
943750 943792 943798 943862 943904 943987 943995 944002 944131 944165 944202 944293 944298 944342 944404 944563 944731 945018 945158 945188 945243 945520 945524 945578 945721
945757 946002 946012 946158 946315 946347 946348 946418 946515 946522 946602 946668 946694 946724 946753 946858 946890 946935 946991 947079 947127 947275 947402 947487 947578
947658 947828 948180 948398 948401 948912 949022 949044 949051 949105 949390 949712 949847 949862 949952 950087 950332 950339 950365 950366 950590 950681 950731 950814 950897
950983 951139 951209 951254 951257 951297 951308 951309 951310 951350 951363 951366 951380 951414 951415 951435 951452 951505 951535 951606 951618 951624 951876 951910 952180
952276 952424 952620

Regulon: 475977 targets
